L-methionine biosynthesis via salvage pathway in Lentilactobacillus kosonis

Class: Amino-acid biosynthesis. Proteins placed by automatic annotation (unreviewed entries).

Sub-pathway: S-methyl-5-thio-alpha-D-ribose 1-phosphate from S-methyl-5'-thioadenosine (hydrolase route)
Step 1 of 2: adenosylhomocysteine nucleosidase (EC 3.2.2.9). Genes: NBRC111893_2227 (A0A401FPD7)
  5'-deoxyadenosine + H2O = 5-deoxy-D-ribose + adenine [RHEA:29859]
